Pathway: Arginine and proline metabolism - Neokomagataea tanensis
KEGG pathway ntn00330
Organism: Neokomagataea tanensis (Prokaryotes > Bacteria > Alphaproteobacteria > Neokomagataea)
The steps and any description are KEGG's general ones. This genome's genes are matched to them by orthology.
Class: Metabolism > Amino acid metabolism

## Proline degradation, proline => glutamate (module M00970, complete in this genome)
1. L-Proline => (S)-1-Pyrroline-5-carboxylate. L-Proline + Quinone <=> (S)-1-Pyrroline-5-carboxylate + Hydroquinone (R01253, EC 1.5.5.2). Catalysed by RHH-type transcriptional regulator, proline utilization regulon repressor / proline dehydrogenase / delta 1-pyrroline-5-carboxylate dehydrogenase: D5366_03740, putA (D5366_09625).
2. (S)-1-Pyrroline-5-carboxylate <=> L-Glutamate 5-semialdehyde. L-Glutamate 5-semialdehyde <=> (S)-1-Pyrroline-5-carboxylate + H2O (R03314). Non-enzymatic.
3. L-Glutamate 5-semialdehyde => L-Glutamate. L-Glutamate 5-semialdehyde + NADP+ + H2O <=> L-Glutamate + NADPH + H+ (R13148, EC 1.2.1.88). Catalysed by RHH-type transcriptional regulator, proline utilization regulon repressor / proline dehydrogenase / delta 1-pyrroline-5-carboxylate dehydrogenase: D5366_03740, putA.

## Polyamine biosynthesis, arginine => agmatine => putrescine => spermidine (module M00133, partly present)
1. L-Arginine => Agmatine. Reaction R00566. No gene is listed for this step.
2. Agmatine => Putrescine. Reaction R01157. No gene is listed for this step.
3. New starting compound: S-Adenosyl-L-methionine => S-Adenosylmethioninamine. S-Adenosyl-L-methionine + H+ <=> S-Adenosylmethioninamine + CO2 (R00178, EC 4.1.1.50). Catalysed by S-adenosylmethionine decarboxylase: speD (D5366_05070).
4. S-Adenosylmethioninamine + Putrescine => Spermidine. S-Adenosylmethioninamine + Putrescine <=> 5'-Methylthioadenosine + Spermidine (R01920, EC 2.5.1.16). Catalysed by spermidine synthase: D5366_05075.

## Proline biosynthesis, glutamate => proline (module M00015, partly present)
1. L-Glutamate => L-Glutamyl 5-phosphate. ATP + L-Glutamate <=> ADP + L-Glutamyl 5-phosphate (R00239, EC 2.7.2.11). Catalysed by glutamate 5-kinase: D5366_08635.
2. L-Glutamyl 5-phosphate => L-Glutamate 5-semialdehyde. Reaction R03313. No gene is listed for this step.
3. L-Glutamate 5-semialdehyde <=> (S)-1-Pyrroline-5-carboxylate. L-Glutamate 5-semialdehyde <=> (S)-1-Pyrroline-5-carboxylate + H2O (R03314). Non-enzymatic.
4. (S)-1-Pyrroline-5-carboxylate <=> L-Proline. L-Proline + NADP+ <=> (S)-1-Pyrroline-5-carboxylate + NADPH + H+ (R01251, EC 1.5.1.2). Catalysed by pyrroline-5-carboxylate reductase: D5366_04775.

## Further reactions
* N4-Acetylaminobutanal => 4-Acetamidobutanoate. N4-Acetylaminobutanal + NAD+ + H2O <=> 4-Acetamidobutanoate + NADH + H+ (R05050, EC 1.2.1.3). Catalysed by aldehyde dehydrogenase (NAD+): D5366_10180.
* gamma-Glutamyl-gamma-aminobutyraldehyde => 4-(L-gamma-Glutamylamino)butanoate. gamma-Glutamyl-gamma-aminobutyraldehyde + NAD+ + H2O <=> 4-(L-gamma-Glutamylamino)butanoate + NADH + H+ (R07417, EC 1.2.1.99). Catalysed by 4-(gamma-glutamylamino)butanal dehydrogenase: D5366_04160.
* gamma-Glutamyl-gamma-aminobutyraldehyde => 4-(L-gamma-Glutamylamino)butanoate. gamma-Glutamyl-gamma-aminobutyraldehyde + NADP+ + H2O <=> 4-(L-gamma-Glutamylamino)butanoate + NADPH + H+ (R07418, EC 1.2.1.99). Catalysed by 4-(gamma-glutamylamino)butanal dehydrogenase: D5366_04160.
* (S)-1-Pyrroline-5-carboxylate <=> L-Proline. L-Proline + NAD+ <=> (S)-1-Pyrroline-5-carboxylate + NADH + H+ (R01248, EC 1.5.1.2). Catalysed by pyrroline-5-carboxylate reductase: D5366_04775.
* L-Ornithine => Putrescine. L-Ornithine <=> Putrescine + CO2 (R00670, EC 4.1.1.17). Catalysed by ornithine decarboxylase: D5366_06905.
* 4-Aminobutyraldehyde => 4-Aminobutanoate. 4-Aminobutyraldehyde + NADP+ + H2O <=> 4-Aminobutanoate + NADPH + H+ (R01986, EC 1.2.1.3). Catalysed by aldehyde dehydrogenase (NAD+): D5366_10180.
* 4-Aminobutyraldehyde => 4-Aminobutanoate. 4-Aminobutyraldehyde + NAD+ + H2O <=> 4-Aminobutanoate + NADH + H+ (R02549, EC 1.2.1.3). Catalysed by aldehyde dehydrogenase (NAD+): D5366_10180.
* Creatinine <=> Creatine. Creatinine + H2O <=> Creatine (R01884, EC 3.5.2.10). Catalysed by creatinine amidohydrolase: D5366_05340.
* L-Glutamate 5-semialdehyde => L-Glutamate. L-Glutamate 5-semialdehyde + NAD+ + H2O <=> L-Glutamate + NADH + H+ (R00245, EC 1.2.1.88). Catalysed by RHH-type transcriptional regulator, proline utilization regulon repressor / proline dehydrogenase / delta 1-pyrroline-5-carboxylate dehydrogenase: D5366_03740, putA.
* (S)-1-Pyrroline-5-carboxylate => L-Glutamate. (S)-1-Pyrroline-5-carboxylate + NAD+ + 2 H2O <=> L-Glutamate + NADH + H+ (R00707, EC 1.2.1.88). Catalysed by RHH-type transcriptional regulator, proline utilization regulon repressor / proline dehydrogenase / delta 1-pyrroline-5-carboxylate dehydrogenase: D5366_03740, putA.
* L-1-Pyrroline-3-hydroxy-5-carboxylate => Hydroxyproline. Hydroxyproline + NAD+ <=> L-1-Pyrroline-3-hydroxy-5-carboxylate + NADH + H+ (R03291, EC 1.5.1.2). Catalysed by pyrroline-5-carboxylate reductase: D5366_04775.
* L-1-Pyrroline-3-hydroxy-5-carboxylate => Hydroxyproline. Hydroxyproline + NADP+ <=> L-1-Pyrroline-3-hydroxy-5-carboxylate + NADPH + H+ (R03293, EC 1.5.1.2). Catalysed by pyrroline-5-carboxylate reductase: D5366_04775.
* L-4-Hydroxyglutamate semialdehyde => L-erythro-4-Hydroxyglutamate. L-erythro-4-Hydroxyglutamate + NADH + H+ <=> L-4-Hydroxyglutamate semialdehyde + NAD+ + H2O (R05051, EC 1.2.1.88). Catalysed by RHH-type transcriptional regulator, proline utilization regulon repressor / proline dehydrogenase / delta 1-pyrroline-5-carboxylate dehydrogenase: D5366_03740, putA.
* L-erythro-4-Hydroxyglutamate => (4R)-4-Hydroxy-2-oxoglutarate. L-erythro-4-Hydroxyglutamate + 2-Oxoglutarate <=> (4R)-4-Hydroxy-2-oxoglutarate + L-Glutamate (R05052, EC 2.6.1.1). Catalysed by aspartate aminotransferase: D5366_10050, D5366_01480, D5366_01485.
* L-1-Pyrroline-3-hydroxy-5-carboxylate => L-erythro-4-Hydroxyglutamate. L-1-Pyrroline-3-hydroxy-5-carboxylate + NAD+ + 2 H2O <=> L-erythro-4-Hydroxyglutamate + NADH + H+ (R04444, EC 1.2.1.88). Catalysed by RHH-type transcriptional regulator, proline utilization regulon repressor / proline dehydrogenase / delta 1-pyrroline-5-carboxylate dehydrogenase: D5366_03740, putA.
* L-1-Pyrroline-3-hydroxy-5-carboxylate => L-erythro-4-Hydroxyglutamate. L-1-Pyrroline-3-hydroxy-5-carboxylate + NADP+ + 2 H2O <=> L-erythro-4-Hydroxyglutamate + NADPH + H+ (R04445, EC 1.2.1.88). Catalysed by RHH-type transcriptional regulator, proline utilization regulon repressor / proline dehydrogenase / delta 1-pyrroline-5-carboxylate dehydrogenase: D5366_03740, putA.
* L-Proline <=> D-Proline (R01255, EC 5.1.1.4). Catalysed by proline racemase: D5366_04165.
* cis-3-Hydroxy-L-proline => 1-Pyrroline-2-carboxylate. cis-3-Hydroxy-L-proline <=> 1-Pyrroline-2-carboxylate + H2O (R11625, EC 4.2.1.171). Catalysed by cis-L-3-hydroxyproline dehydratase: D5366_04125.

## Modules complete in this genome
* Proline degradation, proline => glutamate (M00970)
